MapMan bin: Chromatin organisation > chromatin structure > DNA wrapping > histone (H2B)
Species: Acer truncatum
Database: MapMan bin assignment (PLAZA 5.0)
Identifier: 12.1.1.2
Parent bin: Chromatin organisation > chromatin structure > DNA wrapping

Genes assigned to this bin (6):
Atru.chr3.3496 Atru.chr3.3829 Atru.chr3.3835 Atru.chr8.1724 Atru.chr8.1734 Atru.chr8.1931
